GDP-L-fucose biosynthesis via de novo pathway in Kaistella flava (ex Peng et al. 2021)

Class: Nucleotide-sugar biosynthesis. Proteins placed by automatic annotation (unreviewed entries).

Sub-pathway: GDP-L-fucose from GDP-alpha-D-mannose
Step 2 of 2: GDP-L-fucose synthase (EC 1.1.1.271). Genes: fcl (Q73A0000_09375, A0A7M2Y8I4)
  GDP-beta-L-fucose + NADP(+) = GDP-4-dehydro-alpha-D-rhamnose + NADPH + H(+) [RHEA:18885]
